Organism: Rhodococcus equi 103S. Proteins placed by automatic annotation (unreviewed entries).

Sub-pathway: GMP from XMP (L-Gln route)
Step 1 of 1: GMP synthase (glutamine-hydrolyzing) (EC 6.3.5.2). Genes: guaA (REQ_34900, A0A3S5YAF9)
  XMP + L-glutamine + ATP + H2O = GMP + L-glutamate + AMP + diphosphate + 2 H(+) [RHEA:11680]

Pathway: GMP biosynthesis (purine metabolism) in Rhodococcus equi 103S.
